L-methionine biosynthesis via de novo pathway in Paraburkholderia rhizosphaerae

Class: Amino-acid biosynthesis. Proteins placed by automatic annotation (unreviewed entries).

Sub-pathway: L-homoserine from L-aspartate
Step 1 of 3: aspartate kinase (EC 2.7.2.4). Genes: BX592_11519 (A0A4R8LKK1)
  L-aspartate + ATP = 4-phospho-L-aspartate + ADP [RHEA:23776]
Step 2 of 3: aspartate-semialdehyde dehydrogenase (EC 1.2.1.11). Genes: asd (BX592_1025, A0A4V3HFL6)
  L-aspartate 4-semialdehyde + phosphate + NADP(+) = 4-phospho-L-aspartate + NADPH + H(+) [RHEA:24284]

Sub-pathway: O-succinyl-L-homoserine from L-homoserine
Step 1 of 1: homoserine O-succinyltransferase (EC 2.3.1.46). Genes: metXS (BX592_11091, A0A4R8LQW3)
  L-homoserine + succinyl-CoA = O-succinyl-L-homoserine + CoA [RHEA:22008]

Sub-pathway: L-homocysteine from O-succinyl-L-homoserine
Step 1 of 1. Genes: metZ (BX592_10217, A0A4R8LYZ7)
  O-succinyl-L-homoserine + hydrogen sulfide = L-homocysteine + succinate [RHEA:27826]

Sub-pathway: L-methionine from L-homocysteine (MetE route)
Step 1 of 1: 5-methyltetrahydropteroyltriglutamate--homocysteine S-methyltransferase (EC 2.1.1.14). Genes: metE (BX592_11374, A0A4R8LM85)
  5-methyltetrahydropteroyltri-L-glutamate + L-homocysteine = tetrahydropteroyltri-L-glutamate + L-methionine [RHEA:21196]

Sub-pathway: L-methionine from L-homocysteine (MetH route)
Step 1 of 1: methionine synthase (EC 2.1.1.13). Genes: BX592_103366 (A0A4R8LYS9)
  (6S)-5-methyl-5,6,7,8-tetrahydrofolate + L-homocysteine = (6S)-5,6,7,8-tetrahydrofolate + L-methionine [RHEA:11172]

Not placed at a step:
Other members. Genes: BX592_104240 (A0A4R8M0P6)
